A KEGG organism pathway
Organism: Balaenoptera musculus (blue whale) (Eukaryotes > Animals > Mammals > Artiodactyla)
The steps and any description are KEGG's general ones. This genome's genes are matched to them by orthology.

[Genes]
FUT8 (118890811): alpha-(1,6)-fucosyltransferase [K00717; EC 2.4.1.68]
B3GNT2 (118905850): N-acetyllactosaminide beta-1,3-N-acetylglucosaminyltransferase 2 [K00741; EC 2.4.1.149]
ST3GAL1 (118883441): CMP-N-acetylneuraminate-beta-galactosamide- alpha-2,3-sialyltransferase 1 [K00780; EC 2.4.3.2, 2.4.3.4]
ST3GAL3 (118902841): LOW QUALITY PROTEIN: CMP-N-acetylneuraminate-beta-1,4-galactoside alpha-2,3-sialyltransferase [K00781; EC 2.4.3.6]
CHST1 (118898703): carbohydrate sulfotransferase 1 [K01022; EC 2.8.2.21]
ST3GAL2 (118884729): CMP-N-acetylneuraminate-beta-galactosamide- alpha-2,3-sialyltransferase 2 [K03368; EC 2.4.3.2, 2.4.3.4]
CHST2 (118894876): carbohydrate sulfotransferase 2 [K04745; EC 2.8.2.-]
CHST4 (118885923): carbohydrate sulfotransferase 4 [K04746; EC 2.8.2.-]
B4GALT1 (118896729): beta-1,4-galactosyltransferase 1 isoform X1 [K07966; EC 2.4.1.22, 2.4.1.90, 2.4.1.38, 2.4.1.-]
B4GALT2 (118883450): beta-1,4-galactosyltransferase 2 [K07967; EC 2.4.1.22, 2.4.1.90, 2.4.1.38, 2.4.1.-]
B4GALT3 (118884180): beta-1,4-galactosyltransferase 3 [K07968; EC 2.4.1.90, 2.4.1.38, 2.4.1.-]
118885136: beta-1,4-galactosyltransferase 3-like [K07968; EC 2.4.1.90, 2.4.1.38, 2.4.1.-]
118885912: LOW QUALITY PROTEIN: beta-1,4-galactosyltransferase 4-like [K07969; EC 2.4.1.90, 2.4.1.275, 2.4.1.-]
B4GALT4 (118894289): beta-1,4-galactosyltransferase 4 [K07969; EC 2.4.1.90, 2.4.1.275, 2.4.1.-]
B3GNT7 (118897726): UDP-GlcNAc:betaGal beta-1,3-N-acetylglucosaminyltransferase 7 [K09664; EC 2.4.1.-]
118885813: carbohydrate sulfotransferase 6 [K09671; EC 2.8.2.-]

Name of this pathway: Glycosaminoglycan biosynthesis - keratan sulfate - Balaenoptera musculus (blue whale)
KEGG pathway bmus00533
Class: Metabolism > Glycan biosynthesis and metabolism
